Organism: Chara braunii
Source: MapMan bin assignment (PLAZA 5.0)

Genes assigned to this bin (1):
- CBR_g7996

MapMan bin: RNA biosynthesis > organelle machinery > RNA polymerase activities > plastid-encoded RNA polymerase (PEP) complex > essential co-factor components > component PAP1/TAC3
Identifier: 15.6.1.2.2.1
Parent bin: RNA biosynthesis > organelle machinery > RNA polymerase activities > plastid-encoded RNA polymerase (PEP) complex > essential co-factor components
